Organism: Fistulina hepatica ATCC 64428. Proteins placed by automatic annotation (unreviewed entries).

Sub-pathway: (R)-mevalonate from acetyl-CoA
Step 3 of 3: hydroxymethylglutaryl-CoA reductase (NADPH) (EC 1.1.1.34). Genes: FISHEDRAFT_50051 (A0A0D7A580)
  (R)-mevalonate + 2 NADP(+) + CoA = (3S)-3-hydroxy-3-methylglutaryl-CoA + 2 NADPH + 2 H(+) [RHEA:15989]

Pathway: (R)-mevalonate biosynthesis (metabolic intermediate biosynthesis) in Fistulina hepatica ATCC 64428.
